EMBL GEMs Granulicella tundricola MP5ACTX9: Aromatic Compounds Degradation, B Ketoadipate pathway
Organism: Granulicella tundricola MP5ACTX9
7 reactions and 3 genes.
The model file names no subsystems; reactions are grouped by the subsystem or pathway that their identifiers have in BiGG, VMH, KEGG or MetaCyc, so a group may be only a fragment of its pathway.

reaction | equation | compartment | EC | gene rule | PMID
Benzoate 1,2-dioxygenase | H+ + Nicotinamide adenine dinucleotide - reduced + O2 + Benzoate -> Nicotinamide adenine dinucleotide + Cis-1,2-Dihydroxycyclohexa-3,5-diene-1-carboxylate | cytosol | 1.14.12.10 | - | -
1,2-dihydrodihydroxybenzoate dehydrogenase | Nicotinamide adenine dinucleotide + Cis-1,2-Dihydroxycyclohexa-3,5-diene-1-carboxylate -> CO2 + Nicotinamide adenine dinucleotide - reduced + Catechol | cytosol | 1.3.1.25 | WP_013579353.1 | -
Catechol 1,2-dioxygenase; | O2 + Catechol -> 2 H+ + Cis,cis-Muconate | cytosol | 1.13.11.1 | - | -
Muconate cycloisomerase | H+ + Cis,cis-Muconate <-> Mucolactone | cytosol | 5.5.1.1 | WP_013582148.1 | -
Mucolactone isomerase | Mucolactone <-> 5-Oxo-4,5-dihydrofuran-2-acetate | cytosol | 5.3.3.4 | - | -
3-oxoadipate enol-lactone hydrolase | H2O + 5-Oxo-4,5-dihydrofuran-2-acetate -> H+ + 3-Oxoadipate | cytosol | 3.1.1.24 | WP_013572998.1 | -
3-oxoadipate CoA-transferase | Succinyl-CoA + 3-Oxoadipate -> 3-Oxoadipyl-CoA + Succinate | cytosol | 2.8.3.6 | - | -

Genes: WP_013579353.1, WP_013582148.1, WP_013572998.1